Organism: Frankia alni ACN14a. Proteins placed by automatic annotation (unreviewed entries).

Other members. Genes: crtI (FRAAL2154, Q0RNT3), FRAAL1429 (Q0RQT6)

Pathway: phytoene biosynthesis (carotenoid biosynthesis) in Frankia alni ACN14a.
